# Caprolactam degradation - Gemmata sp. SH-PL17
KEGG pathway ges00930
Organism: Gemmata sp. SH-PL17 (Prokaryotes > Bacteria > Planctomycetota > Gemmata)
Genes are placed on KEGG's reference pathway by orthology. The organism may not use every step.
Class: Metabolism > Xenobiotics biodegradation and metabolism

## Reactions
epsilon-Caprolactone => 6-Hydroxyhexanoic acid. epsilon-Caprolactone + H2O <=> 6-Hydroxyhexanoic acid (R03751, EC 3.1.1.17). Catalysed by gluconolactonase: gnl_2 (VT84_16115), gnl_4 (VT84_28840), gnl_5 (VT84_36735).
Cyclohexyl isocyanide => N-Cyclohexylformamide. N-Cyclohexylformamide <=> Cyclohexyl isocyanide + H2O (R05771, EC 4.2.1.103). Catalysed by cyclohexyl-isocyanide hydratase: inhA (VT84_24845).
